Leading strand synthesis

Organism: Brassica napus
Source: Plant Reactome R-BNA-9675815

Inferred computationally, by protein orthology, from the curated rice pathway; names of forms and residue numbers follow that pathway's proteins.

Parent pathway: DNA strand Elongation

Steps in order:

1. Binding of RFC
Equation: RNA primer:origin duplex:DNA primer + RFC heteropentamer → RFC heteropentamer:RNA primer:DNA primer:origin duplex
Takes place in: nucleoplasm
Where:
  RNA primer:origin duplex:DNA primer = complex of DNA primer, RNA primer:origin duplex:DNA polymerase alpha:primase complex
  RNA primer:origin duplex:DNA polymerase alpha:primase complex = complex of RNA primer, origin of replication, DNA polymerase alpha:primase
  DNA polymerase alpha:primase = complex of Homologues of POLA1, Homologues of POLA2, Homologues of POLA3, Ghost homologue of POLA4
  Homologues of POLA1 = any of GSBRNA2T00030790001, GSBRNA2T00070428001, GSBRNA2T00063471001, GSBRNA2T00112439001
  Homologues of POLA2 = any of LOC106392198, LOC106391223
  Homologues of POLA3 = any of GSBRNA2T00124421001, LOC106375627, LOC106391989
  RFC heteropentamer = complex of Homologues of RFC1, Homologues of RFC2, Homologues of RFC3, Homologues of RFC4, Homologues of RFC5
  Homologues of RFC1 = any of GSBRNA2T00025446001, GSBRNA2T00001338001
  Homologues of RFC2 = any of GSBRNA2T00024868001, GSBRNA2T00102775001, LOC106347378, GSBRNA2T00024867001, GSBRNA2T00119263001
  Homologues of RFC3 = any of GSBRNA2T00131795001, GSBRNA2T00099286001, GSBRNA2T00071934001, LOC106396996
  Homologues of RFC4 = any of GSBRNA2T00156670001, LOC106450978, GSBRNA2T00092557001
  Homologues of RFC5 = any of LOC106382566, LOC106348689, GSBRNA2T00028851001, LOC106407275
  RFC heteropentamer:RNA primer:DNA primer:origin duplex = complex of RFC heteropentamer, RNA primer:origin duplex:DNA primer
Follows, from another pathway: Synthesis of 20 nucelotide primer at origin (in DNA replication Initiation)
Leads to: step 2

2. Formation of sliding clamp
Equation: RFC heteropentamer:RNA primer:DNA primer:origin duplex + PCNA homotrimer + ATP → ADP + RFC heteropentamer:RNA primer:DNA primer:origin duplex:PCNA homotrimer
Takes place in: nucleoplasm
Where:
  PCNA homotrimer = complex of 3 Homologues of PCNA
  Homologues of PCNA = any of GSBRNA2T00122168001, LOC106451525, LOC106451515, GSBRNA2T00032100001
  RFC heteropentamer:RNA primer:DNA primer:origin duplex:PCNA homotrimer = complex of RFC heteropentamer, RNA primer:origin duplex:DNA primer, PCNA homotrimer
Leads to: step 3

3. Dissociation of RFC after sliding clamp formation
Equation: RFC heteropentamer:RNA primer:DNA primer:origin duplex:PCNA homotrimer → RFC heteropentamer + RNA primer:DNA primer:origin duplex:PCNA homotrimer
Takes place in: nucleoplasm
Where:
  RNA primer:DNA primer:origin duplex:PCNA homotrimer = complex of RNA primer:origin duplex:DNA primer, PCNA homotrimer
Leads to: step 4

4. Formation of Processive complex
Equation: RNA primer:DNA primer:origin duplex:PCNA homotrimer + DNA polymerase delta tetramer → Processive complex
Takes place in: nucleoplasm
Where:
  DNA polymerase delta tetramer = complex of Homologues of POLD1, Homologues of POLD2, Ghost homologue of POLD3, Ghost homologue of POLD4
  Homologues of POLD1 = any of LOC106347949, GSBRNA2T00141685001
  Homologues of POLD2 = any of GSBRNA2T00084686001, GSBRNA2T00123169001
  Processive complex = complex of DNA polymerase delta tetramer, RNA primer:DNA primer:origin duplex:PCNA homotrimer
Leads on, in another pathway, to: Formation of Okazaki fragments (in Lagging strand synthesis)

Genes (35): GSBRNA2T00001338001, GSBRNA2T00024867001, GSBRNA2T00024868001, GSBRNA2T00025446001, GSBRNA2T00028851001, GSBRNA2T00030790001, GSBRNA2T00032100001, GSBRNA2T00063471001, GSBRNA2T00070428001, GSBRNA2T00071934001, GSBRNA2T00084686001, GSBRNA2T00092557001, GSBRNA2T00099286001, GSBRNA2T00102775001, GSBRNA2T00112439001, GSBRNA2T00119263001, GSBRNA2T00122168001, GSBRNA2T00123169001, GSBRNA2T00124421001, GSBRNA2T00131795001, GSBRNA2T00141685001, GSBRNA2T00156670001, LOC106347378, LOC106347949, LOC106348689, LOC106375627, LOC106382566, LOC106391223, LOC106391989, LOC106392198, LOC106396996, LOC106407275, LOC106450978, LOC106451515, LOC106451525